Organism: Thermoactinomyces vulgaris 2H, genome GCF_005886755.1 (Bacilli); 5 of 8 orthologous groups of one pathway present.

- UbiE, Ubiquinone/menaquinone biosynthesis C-methylase UbiE/MenG (COG2226): FA954_RS03030 (WP_049720581.1, 220 aa), FA954_RS07255 (WP_138614951.1, 256 aa), FA954_RS08430 (WP_121874048.1, 242 aa), FA954_RS09195 (WP_052186641.1, 203 aa), FA954_RS09760 (WP_049719879.1, 272 aa), FA954_RS09955 (WP_037993656.1, 228 aa), FA954_RS10070 (WP_175413193.1, 217 aa), FA954_RS12160 (WP_062842822.1, 243 aa), FA954_RS12650 (WP_037996253.1, 256 aa)
- CypX, Cytochrome P450 (COG2124; EC 1.14.14.46): FA954_RS07900 (WP_037994450.1, 406 aa)
  a C2-C8-saturated long-chain fatty acyl-[ACP] + 2 reduced [flavodoxin] + 3 O2 = 6-carboxyhexanoyl-[ACP] + a fatty aldehyde + 2 oxidized [flavodoxin] + 3 H2O + 3 H(+)
- BioF, 7-keto-8-aminopelargonate synthetase (COG0156; EC 2.3.1.47): FA954_RS11205 (WP_037994332.1, 396 aa)
  6-carboxyhexanoyl-[ACP] + L-alanine + H(+) = (8S)-8-amino-7-oxononanoate + holo-[ACP] + CO2
- BioB, Biotin synthase (COG0502; EC 2.8.1.6): FA954_RS02860 (WP_049720594.1, 335 aa)
  (4R,5S)-dethiobiotin + (sulfur carrier)-SH + 2 reduced [2Fe-2S]-[ferredoxin] + 2 S-adenosyl-L-methionine = (sulfur carrier)-H + biotin + 2 5'-deoxyadenosine + 2 L-methionine + 2 oxidized [2Fe-2S]-[ferredoxin]
- BirA2, Biotin-protein ligase (COG0340; EC 6.3.4.15): FA954_RS08260 (WP_037995459.1, 325 aa)
  biotin + L-lysyl-[protein] + ATP = N(6)-biotinyl-L-lysyl-[protein] + AMP + diphosphate + H(+)
Not found in this genome: BioW (COG1424), BioA (COG0161), BioD (COG0132)

Pathway or system: Biotin biosynthesis.
